Pathway: Fatty acid elongation - Anastrepha obliqua (West Indian fruit fly)
KEGG pathway aoq00062
Organism: Anastrepha obliqua (West Indian fruit fly) (Eukaryotes > Animals > Insects > Diptera)
Genes are placed on KEGG's reference pathway by orthology. The organism may not use every step.
Only part of this genome's gene assignments is listed here.
Class: Metabolism > Lipid metabolism

Fatty acid elongation in mitochondria (module M00085, complete in this genome)
1. Acyl-CoA + Acetyl-CoA => 3-Oxoacyl-CoA. Acyl-CoA + Acetyl-CoA <=> CoA + 3-Oxoacyl-CoA (R00391, EC 2.3.1.16). Catalysed by acetyl-CoA acyltransferase 2: yip2 (129247043); acetyl-CoA acyltransferase: Mtpbeta (129246106).
2. 3-Oxoacyl-CoA <=> (3S)-3-Hydroxyacyl-CoA. (3S)-3-Hydroxyacyl-CoA + NAD+ <=> 3-Oxoacyl-CoA + NADH + H+ (R01778, EC 1.1.1.211). Catalysed by enoyl-CoA hydratase / long-chain 3-hydroxyacyl-CoA dehydrogenase: Mtpalpha (129247264).
3. (3S)-3-Hydroxyacyl-CoA <=> trans-2,3-Dehydroacyl-CoA. (3S)-3-Hydroxyacyl-CoA <=> trans-2,3-Dehydroacyl-CoA + H2O (R02685, EC 4.2.1.17). Catalysed by enoyl-CoA hydratase: Echs1 (129246434); enoyl-CoA hydratase / long-chain 3-hydroxyacyl-CoA dehydrogenase: Mtpalpha.
4. trans-2,3-Dehydroacyl-CoA => Acyl-CoA. Acyl-CoA + NADP+ <=> trans-2,3-Dehydroacyl-CoA + NADPH + H+ (R07162, EC 1.3.1.38). Catalysed by mitochondrial enoyl-[acyl-carrier protein] reductase / trans-2-enoyl-CoA reductase: 129242363, 129246436.
5. From the substrate of step 1: Butanoyl-CoA + Acetyl-CoA => 3-Oxohexanoyl-CoA. Acetyl-CoA + Butanoyl-CoA <=> CoA + 3-Oxohexanoyl-CoA (R01177, EC 2.3.1.16). Catalysed by acetyl-CoA acyltransferase 2: yip2; acetyl-CoA acyltransferase: Mtpbeta.
6. 3-Oxohexanoyl-CoA <=> (S)-Hydroxyhexanoyl-CoA. (S)-Hydroxyhexanoyl-CoA + NAD+ <=> 3-Oxohexanoyl-CoA + NADH + H+ (R04748, EC 1.1.1.211). Catalysed by enoyl-CoA hydratase / long-chain 3-hydroxyacyl-CoA dehydrogenase: Mtpalpha.
7. (S)-Hydroxyhexanoyl-CoA <=> trans-Hex-2-enoyl-CoA. (S)-Hydroxyhexanoyl-CoA <=> trans-Hex-2-enoyl-CoA + H2O (R04749, EC 4.2.1.17). Catalysed by enoyl-CoA hydratase: Echs1; enoyl-CoA hydratase / long-chain 3-hydroxyacyl-CoA dehydrogenase: Mtpalpha.
8. trans-Hex-2-enoyl-CoA => Hexanoyl-CoA. trans-Hex-2-enoyl-CoA + NADPH + H+ <=> Hexanoyl-CoA + NADP+ (R06985, EC 1.3.1.38). Catalysed by mitochondrial enoyl-[acyl-carrier protein] reductase / trans-2-enoyl-CoA reductase: 129242363, 129246436.
9. Hexanoyl-CoA + Acetyl-CoA => 3-Oxooctanoyl-CoA. Hexanoyl-CoA + Acetyl-CoA <=> CoA + 3-Oxooctanoyl-CoA (R04747, EC 2.3.1.16). Catalysed by acetyl-CoA acyltransferase 2: yip2; acetyl-CoA acyltransferase: Mtpbeta.
10. 3-Oxooctanoyl-CoA <=> (S)-3-Hydroxyoctanoyl-CoA. (S)-3-Hydroxyoctanoyl-CoA + NAD+ <=> 3-Oxooctanoyl-CoA + NADH + H+ (R04745, EC 1.1.1.211). Catalysed by enoyl-CoA hydratase / long-chain 3-hydroxyacyl-CoA dehydrogenase: Mtpalpha.
11. (S)-3-Hydroxyoctanoyl-CoA <=> trans-Oct-2-enoyl-CoA. (S)-3-Hydroxyoctanoyl-CoA <=> trans-Oct-2-enoyl-CoA + H2O (R04746, EC 4.2.1.17). Catalysed by enoyl-CoA hydratase: Echs1; enoyl-CoA hydratase / long-chain 3-hydroxyacyl-CoA dehydrogenase: Mtpalpha.
12. trans-Oct-2-enoyl-CoA => Octanoyl-CoA. Octanoyl-CoA + NADP+ <=> trans-Oct-2-enoyl-CoA + NADPH + H+ (R03776, EC 1.3.1.38). Catalysed by mitochondrial enoyl-[acyl-carrier protein] reductase / trans-2-enoyl-CoA reductase: 129242363, 129246436.
13. Octanoyl-CoA + Acetyl-CoA => 3-Oxodecanoyl-CoA. Octanoyl-CoA + Acetyl-CoA <=> CoA + 3-Oxodecanoyl-CoA (R03778, EC 2.3.1.16). Catalysed by acetyl-CoA acyltransferase 2: yip2; acetyl-CoA acyltransferase: Mtpbeta.
14. 3-Oxodecanoyl-CoA <=> (S)-Hydroxydecanoyl-CoA. (S)-Hydroxydecanoyl-CoA + NAD+ <=> 3-Oxodecanoyl-CoA + NADH + H+ (R04743, EC 1.1.1.211). Catalysed by enoyl-CoA hydratase / long-chain 3-hydroxyacyl-CoA dehydrogenase: Mtpalpha.
15. (S)-Hydroxydecanoyl-CoA <=> trans-Dec-2-enoyl-CoA. (S)-Hydroxydecanoyl-CoA <=> trans-Dec-2-enoyl-CoA + H2O (R04744, EC 4.2.1.17). Catalysed by enoyl-CoA hydratase: Echs1; enoyl-CoA hydratase / long-chain 3-hydroxyacyl-CoA dehydrogenase: Mtpalpha.
16. trans-Dec-2-enoyl-CoA => Decanoyl-CoA. Decanoyl-CoA + NADP+ <=> trans-Dec-2-enoyl-CoA + NADPH + H+ (R04753, EC 1.3.1.38). Catalysed by mitochondrial enoyl-[acyl-carrier protein] reductase / trans-2-enoyl-CoA reductase: 129242363, 129246436.
17. Decanoyl-CoA + Acetyl-CoA => 3-Oxododecanoyl-CoA. Decanoyl-CoA + Acetyl-CoA <=> CoA + 3-Oxododecanoyl-CoA (R04742, EC 2.3.1.16). Catalysed by acetyl-CoA acyltransferase 2: yip2; acetyl-CoA acyltransferase: Mtpbeta.
18. 3-Oxododecanoyl-CoA <=> (S)-3-Hydroxydodecanoyl-CoA. (S)-3-Hydroxydodecanoyl-CoA + NAD+ <=> 3-Oxododecanoyl-CoA + NADH + H+ (R04741, EC 1.1.1.211). Catalysed by enoyl-CoA hydratase / long-chain 3-hydroxyacyl-CoA dehydrogenase: Mtpalpha.
19. (S)-3-Hydroxydodecanoyl-CoA <=> 2-trans-Dodecenoyl-CoA. (S)-3-Hydroxydodecanoyl-CoA <=> 2-trans-Dodecenoyl-CoA + H2O (R04170, EC 4.2.1.17). Catalysed by enoyl-CoA hydratase: Echs1; enoyl-CoA hydratase / long-chain 3-hydroxyacyl-CoA dehydrogenase: Mtpalpha.
20. 2-trans-Dodecenoyl-CoA => Lauroyl-CoA. Lauroyl-CoA + NADP+ <=> 2-trans-Dodecenoyl-CoA + NADPH + H+ (R03856, EC 1.3.1.38). Catalysed by mitochondrial enoyl-[acyl-carrier protein] reductase / trans-2-enoyl-CoA reductase: 129242363, 129246436.
21. Lauroyl-CoA + Acetyl-CoA => 3-Oxotetradecanoyl-CoA. Lauroyl-CoA + Acetyl-CoA <=> CoA + 3-Oxotetradecanoyl-CoA (R03858, EC 2.3.1.16). Catalysed by acetyl-CoA acyltransferase 2: yip2; acetyl-CoA acyltransferase: Mtpbeta.
22. 3-Oxotetradecanoyl-CoA <=> (S)-3-Hydroxytetradecanoyl-CoA. (S)-3-Hydroxytetradecanoyl-CoA + NAD+ <=> 3-Oxotetradecanoyl-CoA + NADH (R04739, EC 1.1.1.211). Catalysed by enoyl-CoA hydratase / long-chain 3-hydroxyacyl-CoA dehydrogenase: Mtpalpha.
23. (S)-3-Hydroxytetradecanoyl-CoA <=> trans-Tetradec-2-enoyl-CoA. (S)-3-Hydroxytetradecanoyl-CoA <=> trans-Tetradec-2-enoyl-CoA + H2O (R04740, EC 4.2.1.17). Catalysed by enoyl-CoA hydratase: Echs1; enoyl-CoA hydratase / long-chain 3-hydroxyacyl-CoA dehydrogenase: Mtpalpha.
24. trans-Tetradec-2-enoyl-CoA => Tetradecanoyl-CoA. Tetradecanoyl-CoA + NADP+ <=> trans-Tetradec-2-enoyl-CoA + NADPH + H+ (R03989, EC 1.3.1.38). Catalysed by mitochondrial enoyl-[acyl-carrier protein] reductase / trans-2-enoyl-CoA reductase: 129242363, 129246436.
25. Tetradecanoyl-CoA + Acetyl-CoA => 3-Oxopalmitoyl-CoA. Tetradecanoyl-CoA + Acetyl-CoA <=> CoA + 3-Oxopalmitoyl-CoA (R03991, EC 2.3.1.16). Catalysed by acetyl-CoA acyltransferase 2: yip2; acetyl-CoA acyltransferase: Mtpbeta.
26. 3-Oxopalmitoyl-CoA <=> (S)-3-Hydroxyhexadecanoyl-CoA. (S)-3-Hydroxyhexadecanoyl-CoA + NAD+ <=> 3-Oxopalmitoyl-CoA + NADH + H+ (R04737, EC 1.1.1.211). Catalysed by enoyl-CoA hydratase / long-chain 3-hydroxyacyl-CoA dehydrogenase: Mtpalpha.
27. (S)-3-Hydroxyhexadecanoyl-CoA <=> trans-Hexadec-2-enoyl-CoA. (S)-3-Hydroxyhexadecanoyl-CoA <=> trans-Hexadec-2-enoyl-CoA + H2O (R04738, EC 4.2.1.17). Catalysed by enoyl-CoA hydratase: Echs1; enoyl-CoA hydratase / long-chain 3-hydroxyacyl-CoA dehydrogenase: Mtpalpha.
28. trans-Hexadec-2-enoyl-CoA => Palmitoyl-CoA. Palmitoyl-CoA + NADP+ <=> trans-Hexadec-2-enoyl-CoA + NADPH + H+ (R01278, EC 1.3.1.38). Catalysed by mitochondrial enoyl-[acyl-carrier protein] reductase / trans-2-enoyl-CoA reductase: 129242363, 129246436.

Further reactions
Malonyl-CoA + Very-long-chain acyl-CoA => Very-long-chain 3-oxoacyl-CoA. Very-long-chain acyl-CoA + Malonyl-CoA <=> Very-long-chain 3-oxoacyl-CoA + CO2 + CoA (R10825, EC 2.3.1.199). Catalysed by elongation of very long chain fatty acids protein 6: Baldspot (129240276); elongation of very long chain fatty acids protein 4: 129241158, 129242070, 129242388, 129242601, 129242709, 129245430.
Very-long-chain 3-oxoacyl-CoA => Very-long-chain (3R)-3-hydroxyacyl-CoA. Very-long-chain (3R)-3-hydroxyacyl-CoA + NADP+ <=> Very-long-chain 3-oxoacyl-CoA + NADPH + H+ (R10826, EC 1.1.1.330). Catalysed by 17beta-estradiol 17-dehydrogenase / very-long-chain 3-oxoacyl-CoA reductase: spidey (129237762).
Very-long-chain trans-2,3-dehydroacyl-CoA => Long-chain acyl-CoA. Very-long-chain acyl-CoA + NADP+ <=> Very-long-chain trans-2,3-dehydroacyl-CoA + NADPH + H+ (R10828, EC 1.3.1.93). Catalysed by very-long-chain enoyl-CoA reductase: Sc2 (129240142).

Modules complete in this genome
Fatty acid elongation in mitochondria (M00085)
